# Glycerolipid metabolism - Christiangramia fulva
KEGG pathway grs00561
Organism: Christiangramia fulva (Prokaryotes > Bacteria > Bacteroidota > Christiangramia)
Derived from the reference map by orthology, which does not show that the pathway is active here.
Class: Metabolism > Lipid metabolism

Reactions
1-Acyl-sn-glycerol 3-phosphate => Phosphatidate. Phosphatidate + CoA <=> 1-Acyl-sn-glycerol 3-phosphate + Acyl-CoA (R02241, EC 2.3.1.51). Catalysed by 1-acyl-sn-glycerol-3-phosphate acyltransferase: C7S20_06155, C7S20_06345.
Glycerol => sn-Glycerol 3-phosphate. ATP + Glycerol <=> ADP + sn-Glycerol 3-phosphate (R00847, EC 2.7.1.30). Catalysed by glycerol kinase: glpK (C7S20_03190).
1,2-Diacyl-sn-glycerol => Phosphatidate. ATP + 1,2-Diacyl-sn-glycerol <=> ADP + Phosphatidate (R02240, EC 2.7.1.107). Catalysed by diacylglycerol kinase (ATP): C7S20_18140; diacylglycerol kinase (ATP): C7S20_16325.
Digalactosyl-diacylglycerol => 1,2-Diacyl-3-beta-D-galactosyl-sn-glycerol. Digalactosyl-diacylglycerol + H2O <=> 1,2-Diacyl-3-beta-D-galactosyl-sn-glycerol + D-Galactose (R04470, EC 3.2.1.22). Catalysed by alpha-galactosidase: C7S20_04560, C7S20_18805.
D-Glycerate => 2-Phospho-D-glycerate. D-Glycerate + ATP <=> 2-Phospho-D-glycerate + ADP (R08572, EC 2.7.1.165). Catalysed by glycerate 2-kinase: C7S20_06690.
Glycerol <=> D-Glyceraldehyde. Glycerol + NADP+ <=> D-Glyceraldehyde + NADPH + H+ (R01041, EC 1.1.1.2). Catalysed by alcohol dehydrogenase (NADP+): C7S20_16460; alcohol dehydrogenase (NADP+): C7S20_11945.
